# Homologous recombination - Pyrobaculum islandicum
KEGG pathway pis03440
Organism: Pyrobaculum islandicum (Prokaryotes > Archaea > Thermoproteota > Pyrobaculum)
Genes are placed on KEGG's reference pathway by orthology. The organism may not use every step.
Only part of this genome's gene assignments is listed here.
Class: Genetic Information Processing > Replication and repair

Genes:
Pisl_0960: TOPRIM domain protein [K02316; EC 2.7.7.101]
Pisl_0302: SMC domain protein [K03546]
Pisl_0301: DNA repair protein SbcD/Mre11 [K03547]
Pisl_1398: single-stranded-DNA-specific exonuclease [K07462; EC 3.1.-.-]
Pisl_1115: DNA ligase I, ATP-dependent Dnl1 [K10747; EC 6.5.1.1, 6.5.1.6, 6.5.1.7]
